# Pantothenate and CoA biosynthesis - Candidatus Desulfofervidus auxilii
KEGG pathway daw00770
Organism: Candidatus Desulfofervidus auxilii (Prokaryotes > Bacteria > Thermodesulfobacteriota > Desulfofervidus)
Genes are placed on KEGG's reference pathway by orthology. The organism may not use every step.
Only part of this genome's gene assignments is listed here.
Class: Metabolism > Metabolism of cofactors and vitamins

## Reactions
* 3-Methyl-2-oxobutanoic acid => 2-Dehydropantoate. 5,10-Methylenetetrahydrofolate + 3-Methyl-2-oxobutanoic acid + H2O <=> Tetrahydrofolate + 2-Dehydropantoate (R01226, EC 2.1.2.11). Catalysed by 3-methyl-2-oxobutanoate hydroxymethyltransferase: HS1_000576.

## Modules complete in this genome
* Pantothenate biosynthesis, valine/L-aspartate => pantothenate (M00119)
